Pathway: Aminoacyl-tRNA biosynthesis - Bacteroides thetaiotaomicron VPI-5482
KEGG pathway bth00970
Organism: Bacteroides thetaiotaomicron VPI-5482 (Prokaryotes > Bacteria > Bacteroidota > Bacteroides)
The steps and any description are KEGG's general ones. This genome's genes are matched to them by orthology.
Class: Genetic Information Processing > Translation

[Reactions]
  L-Tyrosine => L-Tyrosyl-tRNA(Tyr). ATP + L-Tyrosine + tRNA(Tyr) <=> AMP + Diphosphate + L-Tyrosyl-tRNA(Tyr) (R02918, EC 6.1.1.1). Catalysed by tyrosyl-tRNA synthetase: BT_3230.
  L-Alanine => L-Alanyl-tRNA. ATP + L-Alanine + tRNA(Ala) <=> AMP + Diphosphate + L-Alanyl-tRNA (R03038, EC 6.1.1.7). Catalysed by alanyl-tRNA synthetase: BT_3995.
  L-Arginine => L-Arginyl-tRNA(Arg). ATP + L-Arginine + tRNA(Arg) <=> AMP + Diphosphate + L-Arginyl-tRNA(Arg) (R03646, EC 6.1.1.19). Catalysed by arginyl-tRNA synthetase: BT_2829.
  L-Asparagine => L-Asparaginyl-tRNA(Asn). ATP + L-Asparagine + tRNA(Asn) <=> AMP + Diphosphate + L-Asparaginyl-tRNA(Asn) (R03648, EC 6.1.1.22). Catalysed by asparaginyl-tRNA synthetase: BT_3873.
  L-Cysteine => L-Cysteinyl-tRNA(Cys). ATP + L-Cysteine + tRNA(Cys) <=> AMP + Diphosphate + L-Cysteinyl-tRNA(Cys) (R03650, EC 6.1.1.16). Catalysed by cysteinyl-tRNA synthetase: BT_3351.
  L-Glutamine => Glutaminyl-tRNA. ATP + L-Glutamine + tRNA(Gln) <=> AMP + Diphosphate + Glutaminyl-tRNA (R03652, EC 6.1.1.18). Catalysed by glutaminyl-tRNA synthetase: BT_1325.
  Glycine => Glycyl-tRNA(Gly). ATP + Glycine + tRNA(Gly) <=> AMP + Diphosphate + Glycyl-tRNA(Gly) (R03654, EC 6.1.1.14). Catalysed by glycyl-tRNA synthetase: BT_3611.
  L-Histidine => L-Histidyl-tRNA(His). ATP + L-Histidine + tRNA(His) <=> AMP + Diphosphate + L-Histidyl-tRNA(His) (R03655, EC 6.1.1.21). Catalysed by histidyl-tRNA synthetase: BT_1840.
  L-Isoleucine => L-Isoleucyl-tRNA(Ile). ATP + L-Isoleucine + tRNA(Ile) <=> AMP + Diphosphate + L-Isoleucyl-tRNA(Ile) (R03656, EC 6.1.1.5). Catalysed by isoleucyl-tRNA synthetase: BT_0806.
  L-Leucine => L-Leucyl-tRNA. ATP + L-Leucine + tRNA(Leu) <=> AMP + Diphosphate + L-Leucyl-tRNA (R03657, EC 6.1.1.4). Catalysed by leucyl-tRNA synthetase: BT_3126.
  L-Lysine => L-Lysyl-tRNA. ATP + L-Lysine + tRNA(Lys) <=> AMP + Diphosphate + L-Lysyl-tRNA (R03658, EC 6.1.1.6). Catalysed by lysyl-tRNA synthetase, class II: BT_2122.
  L-Methionine => L-Methionyl-tRNA. ATP + L-Methionine + tRNA(Met) <=> AMP + Diphosphate + L-Methionyl-tRNA (R03659, EC 6.1.1.10). Catalysed by methionyl-tRNA synthetase: BT_2933.
  L-Methionyl-tRNA + 10-Formyltetrahydrofolate <=> Tetrahydrofolate + N-Formylmethionyl-tRNA (R03940, EC 2.1.2.9). Catalysed by methionyl-tRNA formyltransferase: BT_3945.
  L-Phenylalanine => L-Phenylalanyl-tRNA(Phe). ATP + L-Phenylalanine + tRNA(Phe) <=> AMP + Diphosphate + L-Phenylalanyl-tRNA(Phe) (R03660, EC 6.1.1.20). Catalysed by phenylalanyl-tRNA synthetase alpha chain: BT_1669; phenylalanyl-tRNA synthetase beta chain: BT_0626.
  L-Proline => L-Prolyl-tRNA(Pro). ATP + L-Proline + tRNA(Pro) <=> AMP + Diphosphate + L-Prolyl-tRNA(Pro) (R03661, EC 6.1.1.15). Catalysed by prolyl-tRNA synthetase: BT_0929.
  L-Serine => L-Seryl-tRNA(Ser). ATP + L-Serine + tRNA(Ser) <=> AMP + Diphosphate + L-Seryl-tRNA(Ser) (R03662, EC 6.1.1.11). Catalysed by seryl-tRNA synthetase: BT_4312.
  L-Threonine => L-Threonyl-tRNA(Thr). ATP + L-Threonine + tRNA(Thr) <=> AMP + Diphosphate + L-Threonyl-tRNA(Thr) (R03663, EC 6.1.1.3). Catalysed by threonyl-tRNA synthetase: BT_0422.
  L-Tryptophan => L-Tryptophanyl-tRNA(Trp). ATP + L-Tryptophan + tRNA(Trp) <=> AMP + Diphosphate + L-Tryptophanyl-tRNA(Trp) (R03664, EC 6.1.1.2). Catalysed by tryptophanyl-tRNA synthetase: BT_3864.
  L-Valine => L-Valyl-tRNA(Val). ATP + L-Valine + tRNA(Val) <=> AMP + Diphosphate + L-Valyl-tRNA(Val) (R03665, EC 6.1.1.9). Catalysed by valyl-tRNA synthetase: BT_4353.
  L-Aspartate => L-Aspartyl-tRNA(Asp). tRNA(Asp) + L-Aspartate + ATP <=> L-Aspartyl-tRNA(Asp) + Diphosphate + AMP (R05577, EC 6.1.1.12). Catalysed by aspartyl-tRNA synthetase: BT_0872.
  L-Glutamate => L-Glutamyl-tRNA(Glu). tRNA(Glu) + L-Glutamate + ATP <=> L-Glutamyl-tRNA(Glu) + Diphosphate + AMP (R05578, EC 6.1.1.17). Catalysed by glutamyl-tRNA synthetase: BT_2748.
  L-Serine => L-Seryl-tRNA(Sec). ATP + L-Serine + tRNA(Sec) <=> AMP + Diphosphate + L-Seryl-tRNA(Sec) (R08218, EC 6.1.1.11). Catalysed by seryl-tRNA synthetase: BT_4312.

[Other genes on the map]
  BT_t23: tRNA-Ala [K14218]
  BT_t30: tRNA-Ala [K14218]
  BT_t31: tRNA-Ala [K14218]
  BT_t38: tRNA-Ala [K14218]
  BT_t42: tRNA-Ala [K14218]
  BT_t61: tRNA-Ala [K14218]
  BT_t09: tRNA-Arg [K14219]
  BT_t14: tRNA-Arg [K14219]
  BT_t15: tRNA-Arg [K14219]
  BT_t16: tRNA-Arg [K14219]
  BT_t35: tRNA-Arg [K14219]
  BT_t52: tRNA-Arg [K14219]
  BT_t50: tRNA-Asn [K14220]
  BT_t51: tRNA-Asn [K14220]
  BT_t19: tRNA-Asp [K14221]
  BT_t25: tRNA-Asp [K14221]
  BT_t26: tRNA-Asp [K14221]
  BT_t28: tRNA-Cys [K14222]
  BT_t54: tRNA-Gln [K14223]
  BT_t65: tRNA-Gln [K14223]
  BT_t22: tRNA-Glu [K14224]
  BT_t55: tRNA-Glu [K14224]
  BT_t03: tRNA-Gly [K14225]
  BT_t06: tRNA-Gly [K14225]
  BT_t08: tRNA-Gly [K14225]
  BT_t18: tRNA-Gly [K14225]
  BT_t46: tRNA-Gly [K14225]
  BT_t57: tRNA-Gly [K14225]
  BT_t66: tRNA-Gly [K14225]
  BT_t29: tRNA-His [K14226]
  BT_t24: tRNA-Ile [K14227]
  BT_t32: tRNA-Ile [K14227]
  BT_t39: tRNA-Ile [K14227]
  BT_t43: tRNA-Ile [K14227]
  BT_t60: tRNA-Ile [K14227]
  BT_t04: tRNA-Leu [K14228]
  BT_t05: tRNA-Leu [K14228]
  BT_t07: tRNA-Leu [K14228]
  BT_t49: tRNA-Leu [K14228]
  BT_t56: tRNA-Leu [K14228]
  BT_t58: tRNA-Leu [K14228]
  BT_t10: tRNA-Lys [K14229]
  BT_t11: tRNA-Lys [K14229]
  BT_t20: tRNA-Lys [K14229]
  BT_t36: tRNA-Lys [K14229]
  BT_t37: tRNA-Met [K14230]
  BT_t53: tRNA-Met [K14230]
  BT_t59: tRNA-Met [K14230]
  BT_t33: tRNA-Phe [K14231]
  BT_t40: tRNA-Phe [K14231]
  BT_t12: tRNA-Pro [K14232]
  BT_t13: tRNA-Pro [K14232]
  BT_t41: tRNA-Pro [K14232]
  BT_t64: tRNA-Pro [K14232]
  BT_t01: tRNA-Ser [K14233]
  BT_t21: tRNA-Ser [K14233]
  BT_t34: tRNA-Ser [K14233]
  BT_t70: tRNA-Ser [K14233]
  BT_t71: tRNA-Ser [K14233]
  BT_t02: tRNA-Thr [K14234]
  BT_t27: tRNA-Thr [K14234]
  BT_t45: tRNA-Thr [K14234]
  BT_t48: tRNA-Thr [K14234]
  BT_t69: tRNA-Thr [K14234]
  BT_t44: tRNA-Trp [K14235]
  BT_t68: tRNA-Trp [K14235]
  BT_t47: tRNA-Tyr [K14236]
  BT_t67: tRNA-Tyr [K14236]
  BT_t62: tRNA-Val [K14237]
  BT_t63: tRNA-Val [K14237]
